Secondary bile acid biosynthesis - Amycolatopsis carbonis
KEGG pathway acab00121
Organism: Amycolatopsis carbonis (Prokaryotes > Bacteria > Actinomycetota > Amycolatopsis)
Derived from the reference map by orthology, which does not show that the pathway is active here.
Class: Metabolism > Lipid metabolism

## Genes
* QRX50_45470: SDR family oxidoreductase [K00076; EC 1.1.1.159]
